A KEGG organism pathway
Organism: Dermacentor silvarum (Eukaryotes > Animals > other Arthropods > Chelicerates)
Derived from the reference map by orthology, which does not show that the pathway is active here.

Interactions and regulation (reference wiring, genes placed by orthology):
Key: -> activation, -| inhibition, => induced expression, =| repressed expression, --- binding, -+- dissociation, ..> indirect effect, -/- lost interaction, ... state change.
Rab5 --- Pi3K59F
the complex of Dhc64C group (Dhc64C, btv, Dlic, 119456438 [DYNC1I]) + Rab7 --- the complex of 119431520 [TUBA] group (119431520 [TUBA], 119434419 [TUBA], 119435654 [TUBA], 119436327 [TUBA], 119436771 [TUBA], 119436974 [TUBA], 119446368 [TUBA]) + 119431275 [TUBB] group (119431275 [TUBB], 119431510 [TUBB], 119435571 [TUBB], 119465238 [TUBB], 119465315 [TUBB])
119431520 [TUBA] group --- 119431275 [TUBB] group

Genes:
119432463: tyrosine-protein kinase SYK [K05855; EC 2.7.10.2]
119465977: syntaxin-12-like [K13813]
119442024: actin-5C-like [K05692]
119452990: actin, clone 403 [K05692]
shi (119436970): dynamin-1 isoform X1 [K01528; EC 3.6.5.5]
119440328: syntaxin-18 [K08492]
Syx18 (119459190): syntaxin-18-like [K08492]
Sec22 (119436827): vesicle-trafficking protein SEC22b-like [K08517]
Pi3K92E (119445433): phosphatidylinositol 4,5-bisphosphate 3-kinase catalytic subunit beta isoform [K00922; EC 2.7.1.153]
119446413: phosphatidylinositol 4,5-bisphosphate 3-kinase catalytic subunit alpha isoform-like [K00922; EC 2.7.1.153]
Pi3K21B (119433196): phosphatidylinositol 3-kinase regulatory subunit alpha-like isoform X2 [K02649]
Gapvd1 (119436691): GTPase-activating protein and VPS9 domain-containing protein 1 [K27566]
Rabex-5 (119446030): rab5 GDP/GTP exchange factor isoform X1 [K20131]
Rab5 (119442997): ras-related protein Rab-5B [K07888]
Pi3K59F (119442639): phosphatidylinositol 3-kinase catalytic subunit type 3 isoform X1 [K00914; EC 2.7.1.137]
Hrs (119453246): hepatocyte growth factor-regulated tyrosine kinase substrate-like isoform X1 [K12182]
119455928: LOW QUALITY PROTEIN: V-type proton ATPase catalytic subunit A-like [K02145; EC 7.1.2.2]
Vha55 (119460520): V-type proton ATPase subunit B [K02147]
Vha44 (119433615): V-type proton ATPase subunit C-like [K02148]
119458388: V-type proton ATPase subunit D isoform X1 [K02149]
119442617: V-type proton ATPase subunit E [K02150]
119442620: V-type proton ATPase subunit E [K02150]
Vha26 (119464361): V-type proton ATPase subunit E-like [K02150]
Vha14-1 (119455529): V-type proton ATPase subunit F-like [K02151]
Vha13 (119450914): V-type proton ATPase subunit G [K02152]
119458279: V-type proton ATPase subunit e 2-like [K02153]
125941255: V-type proton ATPase subunit e 1-like [K02153]
Vha100-1 (119455882): V-type proton ATPase 116 kDa subunit a 1 isoform X1 [K02154]
VhaAC39-1 (119433618): V-type proton ATPase subunit d 1 [K02146]
VhaSFD (119442246): V-type proton ATPase subunit H isoform X2 [K02144]
119449429: V-type proton ATPase 16 kDa proteolipid subunit c [K02155]
119453275: V-type proton ATPase 16 kDa proteolipid subunit c [K02155]
119453276: V-type proton ATPase 16 kDa proteolipid subunit c [K02155]
119433704: V-type proton ATPase 21 kDa proteolipid subunit c'' [K03661]
VhaAC45 (119462329): V-type proton ATPase subunit S1 [K03662]
Mon1 (119461736): vacuolar fusion protein MON1 homolog A-like [K20195]
Ccz1 (119453804): vacuolar fusion protein CCZ1 homolog [K27045]
Rab7 (119466503): ras-related protein rab7 [K07897; EC 3.6.5.2]
119450157: oxysterol-binding protein-related protein 1 [K20174]
Dhc64C (119458893): dynein heavy chain, cytoplasmic isoform X1 [K10413]
btv (119448571): LOW QUALITY PROTEIN: cytoplasmic dynein 2 heavy chain 1-like [K10414]
119456438: cytoplasmic dynein 1 intermediate chain 2 isoform X6 [K10415]
Dlic (119453049): cytoplasmic dynein 1 light intermediate chain 2 [K10416]
119458214: cytoplasmic dynein 2 light intermediate chain 1 isoform X1 [K10417]
119442055: dynein light chain LC6, flagellar outer arm [K10418]
119445811: dynein light chain 1, cytoplasmic [K10418]
119462708: uncharacterized protein LOC119462708 [K10418]
119433645: dynein light chain roadblock-type 2-like [K10419]
119456835: uncharacterized protein LOC119456835 [K10419]
Dlc90F (119460902): dynein light chain Tctex-type 1-like [K10420]
DCTN1-p150 (119461253): dynactin subunit 1 [K04648]
DCTN2-p50 (119442027): dynactin subunit 2 [K10424]
DCTN3-p24 (119442443): dynactin subunit 3 [K10425]
DCTN4-p62 (119461866): dynactin subunit 4 isoform X1 [K10426]
DCTN5-p25 (119452837): LOW QUALITY PROTEIN: dynactin subunit 5-like [K10427]
DCTN6-p27 (119456155): dynactin subunit 6-like [K10428]
Arp1 (119458451): beta-centractin isoform X1 [K16575]
119457959: LOW QUALITY PROTEIN: actin-related protein 10-like [K16576]
119431520: tubulin alpha chain [K07374]
119434419: tubulin alpha-1C chain [K07374]
119435654: tubulin alpha-1C chain [K07374]
119436327: tubulin alpha-1A chain [K07374]
119436771: tubulin alpha-1C chain isoform X1 [K07374]
119436974: tubulin alpha-1C chain [K07374]
119446368: LOW QUALITY PROTEIN: tubulin alpha-2/alpha-4 chain [K07374]
119431275: tubulin beta chain-like [K07375]
119431510: tubulin beta chain [K07375]
119435571: tubulin beta chain isoform X1 [K07375]
119465238: tubulin beta chain isoform X1 [K07375]
119465315: tubulin beta chain-like isoform X1 [K07375]
Vps39 (119436684): vam6/Vps39-like protein [K20183]
Vps11 (119446804): vacuolar protein sorting-associated protein 11 homolog isoform X1 [K20179]
lt (119441395): vacuolar protein sorting-associated protein 41 homolog isoform X1 [K20184]
119456217: vacuolar protein sorting-associated protein 16 homolog [K20180]
dor (119453131): LOW QUALITY PROTEIN: vacuolar protein sorting-associated protein 18 homolog [K20181]
Lamp1 (119441315): lysosome-associated membrane glycoprotein 1 isoform X2 [K06528]
fab1 (119431140): 1-phosphatidylinositol 3-phosphate 5-kinase [K00921; EC 2.7.1.150]
119445002: uncharacterized protein LOC119445002 [K10089]
119446009: uncharacterized protein LOC119446009 [K10089]
119446237: cation-dependent mannose-6-phosphate receptor [K10089]
Nos (119446119): nitric oxide synthase-like protein isoform X1 [K13240; EC 1.14.13.39]
119460674: procathepsin L [K01365; EC 3.4.22.15]
119461480: procathepsin L isoform X1 [K01365; EC 3.4.22.15]
119461483: procathepsin L-like [K01365; EC 3.4.22.15]
119461484: procathepsin L-like [K01365; EC 3.4.22.15]
119461485: procathepsin L-like isoform X1 [K01365; EC 3.4.22.15]
119461488: procathepsin L [K01365; EC 3.4.22.15]
119462227: procathepsin L-like [K01365; EC 3.4.22.15]
119462229: cathepsin L-like [K01365; EC 3.4.22.15]
119462233: procathepsin L [K01365; EC 3.4.22.15]
119440535: cathepsin B-like isoform X1 [K01363; EC 3.4.22.1]
119441980: cathepsin B [K01363; EC 3.4.22.1]
119442701: cathepsin B [K01363; EC 3.4.22.1]
119456288: cathepsin B isoform X1 [K01363; EC 3.4.22.1]
119456979: cathepsin B [K01363; EC 3.4.22.1]
119456980: cathepsin B isoform X2 [K01363; EC 3.4.22.1]
119436005: lysosomal aspartic protease [K01379; EC 3.4.23.5]
119436278: lysosomal aspartic protease [K01379; EC 3.4.23.5]
119443879: cathepsin D [K01379; EC 3.4.23.5]
119444494: lysosomal aspartic protease [K01379; EC 3.4.23.5]
119444495: lysosomal aspartic protease [K01379; EC 3.4.23.5]
119445520: cathepsin D [K01379; EC 3.4.23.5]
119449880: lysosomal aspartic protease-like [K01379; EC 3.4.23.5]
119450275: LOW QUALITY PROTEIN: cathepsin D [K01379; EC 3.4.23.5]
119450286: lysosomal aspartic protease-like [K01379; EC 3.4.23.5]
119450337: lysosomal aspartic protease [K01379; EC 3.4.23.5]
119456885: lysosomal aspartic protease [K01379; EC 3.4.23.5]
119457085: cathepsin D [K01379; EC 3.4.23.5]
119458237: LOW QUALITY PROTEIN: lysosomal aspartic protease-like [K01379; EC 3.4.23.5]
119458978: aspartic protease 4-like [K01379; EC 3.4.23.5]
119459579: uncharacterized protein LOC119459579 [K01379; EC 3.4.23.5]
125947838: lysosomal aspartic protease-like isoform X1 [K01379; EC 3.4.23.5]
Sec61alpha (119461156): protein transport protein Sec61 subunit alpha [K10956]
Sec61beta (119442395): protein transport protein Sec61 subunit beta [K09481]
119432373: calreticulin-like [K08057]
119449824: calnexin-like isoform X1 [K08054]
119442818: integrin alpha-5 isoform X1 [K06487]
mys (119441848): integrin beta-PS [K05719]
Tsp (119464570): LOW QUALITY PROTEIN: cartilage oligomeric matrix protein-like [K04659]
119456459: toll-like receptor 2 [K10159]
119436579: nucleolin-like [K13884]
119449603: scavenger receptor class B member 1-like [K13885]
119432541: LOW QUALITY PROTEIN: ras-related protein Rac1-like [K04392]
Mtl (119441383): ras-related C3 botulinum toxin substrate 1 [K04392]
119441776: ras-related protein Rac1 [K04392]
Rac1 (119453550): ras-related protein Rac1 [K04392]
Rubicon (119443188): run domain Beclin-1-interacting and cysteine-rich domain-containing protein-like isoform X1 [K19330]
Atg6 (119457725): beclin-1 [K08334]
Uvrag (119442784): LOW QUALITY PROTEIN: UV radiation resistance-associated protein-like [K21249]
Vps15 (119446342): LOW QUALITY PROTEIN: phosphoinositide 3-kinase regulatory subunit 4-like [K08333; EC 2.7.11.1]
119435951: gamma-aminobutyric acid receptor-associated protein-like 2 isoform X2 [K08341]
119446341: gamma-aminobutyric acid receptor-associated protein [K08341]
119433947: microtubule-associated proteins 1A/1B light chain 3A-like [K10435]
119457543: microtubule-associated proteins 1A/1B light chain 3A-like [K10435]
Atg4b (119434000): cysteine protease ATG4D [K08342; EC 3.4.22.-]
119440407: LOW QUALITY PROTEIN: cysteine protease ATG4B-like [K08342; EC 3.4.22.-]
119441794: cysteine protease ATG4B isoform X1 [K08342; EC 3.4.22.-]
Atg5 (119460965): autophagy protein 5-like [K08339]
Atg12 (119453046): ubiquitin-like protein ATG12 [K08336]
Atg16 (119441296): autophagy-related protein 16-1 isoform X1 [K17890]
Atg7 (119458501): ubiquitin-like modifier-activating enzyme ATG7 [K08337]
119441885: ubiquitin-like-conjugating enzyme ATG3 isoform X1 [K08343]
119441892: ubiquitin-like-conjugating enzyme ATG3 [K08343]
Rab27 (119456185): ras-related protein Rab-27A isoform X1 [K07885]
119446626: vesicle-associated membrane protein 3-like isoform X7 [K13504]
119446628: synaptobrevin-1-like [K13504]
119436326: vesicle-associated membrane protein 7-like [K08515]
Vamp7 (119465750): vesicle-associated membrane protein 7 [K08515]
119445865: voltage-gated hydrogen channel 1 isoform X1 [K22644]
119431235: lysozyme c-1-like [K13915; EC 3.2.1.17]
119461096: lysozyme c-1-like [K13915; EC 3.2.1.17]
119461100: lysozyme-like [K13915; EC 3.2.1.17]
119461106: lysozyme c-1 [K13915; EC 3.2.1.17]
119462531: 23 kDa integral membrane protein [K06497]
119463028: CD63 antigen [K06497]
119443012: techylectin-5A isoform X2 [K10104]
119445699: techylectin-5A-like [K10104]
119445703: techylectin-5A [K10104]
119445705: techylectin-5A [K10104]
119445716: tenascin-like [K10104]
119445717: techylectin-5A [K10104]
119445720: techylectin-5A [K10104]
119456098: aminopeptidase N [K11140; EC 3.4.11.2]
119456312: aminopeptidase N-like isoform X2 [K11140; EC 3.4.11.2]
119456879: endoplasmic reticulum aminopeptidase 1 [K11140; EC 3.4.11.2]
119456883: aminopeptidase Ey-like [K11140; EC 3.4.11.2]
119461932: aminopeptidase N-like isoform X1 [K11140; EC 3.4.11.2]
119461935: aminopeptidase N-like [K11140; EC 3.4.11.2]
119463944: thyrotropin-releasing hormone-degrading ectoenzyme-like [K11140; EC 3.4.11.2]
119466616: aminopeptidase Q [K11140; EC 3.4.11.2]
119434407: alkaline phosphatase, tissue-nonspecific isozyme-like [K01077; EC 3.1.3.1]
119435758: alkaline phosphatase, tissue-nonspecific isozyme-like [K01077; EC 3.1.3.1]
119440621: alkaline phosphatase [K01077; EC 3.1.3.1]
119441372: alkaline phosphatase [K01077; EC 3.1.3.1]
119441373: alkaline phosphatase-like [K01077; EC 3.1.3.1]
119441376: alkaline phosphatase, tissue-nonspecific isozyme [K01077; EC 3.1.3.1]
119453629: alkaline phosphatase, tissue-nonspecific isozyme [K01077; EC 3.1.3.1]

Name of this pathway: Phagosome - Dermacentor silvarum
KEGG pathway dsv04145
Class: Cellular Processes > Transport and catabolism
